Dimethylallyl diphosphate biosynthesis in Streptomyces taklimakanensis

Class: Isoprenoid biosynthesis. Proteins placed by automatic annotation (unreviewed entries).

Sub-pathway: dimethylallyl diphosphate from (2E)-4-hydroxy-3-methylbutenyl diphosphate
Step 1 of 1: 4-hydroxy-3-methylbut-2-enyl diphosphate reductase (EC 1.17.7.4). Genes: ispH (F0L17_17185, A0A6G2BFB5)
  dimethylallyl diphosphate + 2 oxidized [2Fe-2S]-[ferredoxin] + H2O = (2E)-4-hydroxy-3-methylbut-2-enyl diphosphate + 2 reduced [2Fe-2S]-[ferredoxin] + 2 H(+) [RHEA:24825]
  isopentenyl diphosphate + 2 oxidized [2Fe-2S]-[ferredoxin] + H2O = (2E)-4-hydroxy-3-methylbut-2-enyl diphosphate + 2 reduced [2Fe-2S]-[ferredoxin] + 2 H(+) [RHEA:24488]

Sub-pathway: dimethylallyl diphosphate from isopentenyl diphosphate
Step 1 of 1: isopentenyl-diphosphate Delta-isomerase (EC 5.3.3.2). Genes: idi (F0L17_21980, A0A6G2BI47)
  isopentenyl diphosphate = dimethylallyl diphosphate [RHEA:23284]
